A KEGG organism pathway
Organism: Cellulomonas dongxiuzhuiae (Prokaryotes > Bacteria > Actinomycetota > Cellulomonas)
The steps and any description are KEGG's general ones. This genome's genes are matched to them by orthology.
Only part of this genome's gene assignments is listed here.

[Reactions]
  Chloroacetic acid => Glycolate. Chloroacetic acid + H2O <=> Glycolate + Hydrochloric acid (R05287, EC 3.8.1.3). Catalysed by haloacetate dehalogenase: KKR89_02115.
  trans-3-Chloro-2-propene-1-ol => trans-3-Chloroallyl aldehyde. trans-3-Chloro-2-propene-1-ol + NAD+ <=> trans-3-Chloroallyl aldehyde + NADH + H+ (R05233, EC 1.1.1.1). Catalysed by acetaldehyde dehydrogenase / alcohol dehydrogenase: adhE (KKR89_05115).
  cis-3-Chloro-2-propene-1-ol => cis-3-Chloroallyl aldehyde. cis-3-Chloro-2-propene-1-ol + NAD+ <=> cis-3-Chloroallyl aldehyde + NADH + H+ (R05234, EC 1.1.1.1). Catalysed by acetaldehyde dehydrogenase / alcohol dehydrogenase: adhE.

Name of this pathway: Chloroalkane and chloroalkene degradation - Cellulomonas dongxiuzhuiae
KEGG pathway cdon00625
Class: Metabolism > Xenobiotics biodegradation and metabolism
